Galactarate degradation in Brenneria corticis

Class: Carbohydrate acid metabolism. Proteins placed by automatic annotation (unreviewed entries).

Sub-pathway: D-glycerate from galactarate
Step 1 of 3: galactarate dehydratase (EC 4.2.1.42). Genes: garD (DDT56_14675, A0A2U1TWN6)
  galactarate = 5-dehydro-4-deoxy-D-glucarate + H2O [RHEA:16005]
Step 2 of 3: 2-dehydro-3-deoxyglucarate aldolase (EC 4.1.2.20). Genes: garL (DDT56_14665, A0A2U1TWR6)
  2-dehydro-3-deoxy-D-glucarate = 2-hydroxy-3-oxopropanoate + pyruvate [RHEA:10268]
  5-dehydro-4-deoxy-D-glucarate = 2-hydroxy-3-oxopropanoate + pyruvate [RHEA:27726]
  D-glyceraldehyde + pyruvate = 2-dehydro-3-deoxy-L-galactonate [RHEA:80055]
Step 3 of 3: 2-hydroxy-3-oxopropionate reductase (EC 1.1.1.60). Genes: garR (DDT56_14660, A0A2U1TWV8)
  (R)-glycerate + NADP(+) = 2-hydroxy-3-oxopropanoate + NADPH + H(+) [RHEA:18841]
  (R)-glycerate + NAD(+) = 2-hydroxy-3-oxopropanoate + NADH + H(+) [RHEA:18845]
